Organism: Triticum aestivum
Source: MapMan bin assignment (PLAZA 5.0)

Genes assigned to this bin (3):
- LOC123147392 (peroxisome biogenesis protein 2)
- LOC123157225 (peroxisome biogenesis protein 2)
- LOC123165933 (peroxisome biogenesis protein 2)

MapMan bin: Protein translocation > peroxisome > importomer translocation system > receptor polyubiquitination system > component Pex2
Identifier: 23.4.1.4.1
Parent bin: Protein translocation > peroxisome > importomer translocation system > receptor polyubiquitination system
